FAD biosynthesis in Thalassotalea mangrovi

Class: Cofactor biosynthesis. Proteins placed by automatic annotation (unreviewed entries).

Sub-pathway: FAD from FMN
Step 1 of 1: FAD synthase (EC 2.7.7.2); riboflavin kinase (EC 2.7.1.26). Genes: ribF (E8M12_12585, A0A4U1B354)
  FMN + ATP + H(+) = FAD + diphosphate [RHEA:17237]
  riboflavin + ATP = FMN + ADP + H(+) [RHEA:14357]
